Cell cycle organisation > DNA replication > maturation > ribonuclease H2 complex > subunit B
Eucalyptus grandis, MapMan bin assignment (PLAZA 5.0)

Identifier: 13.2.4.1.2
Parent bin: Cell cycle organisation > DNA replication > maturation > ribonuclease H2 complex

Genes assigned to this bin (1):
- LOC104445822 (ribonuclease H2 subunit B)
